# Base excision repair - Mycobacteroides immunogenum
KEGG pathway miz03410
Organism: Mycobacteroides immunogenum (Prokaryotes > Bacteria > Actinomycetota > Mycobacteroides)
Derived from the reference map by orthology, which does not show that the pathway is active here.
Class: Genetic Information Processing > Replication and repair

Genes
- BAB75_02640: endonuclease III [K10773; EC 3.2.2.-, 4.2.99.18]
- BAB75_17530: uracil-DNA glycosylase [K03648; EC 3.2.2.27]
- BAB75_03410: adenine glycosylase [K03575; EC 3.2.2.31]
- BAB75_12545: 3-methyladenine DNA glycosylase [K03652; EC 3.2.2.21]
- BAB75_05530: DNA lyase [K10563; EC 3.2.2.23, 4.2.99.18]
- BAB75_17400: DNA-formamidopyrimidine glycosylase [K10563; EC 3.2.2.23, 4.2.99.18]
- BAB75_08560: DNA glycosylase [K05522; EC 3.2.2.-, 4.2.99.18]
- BAB75_26590: DNA glycosylase [K05522; EC 3.2.2.-, 4.2.99.18]
- BAB75_12445: DNA-3-methyladenine glycosylase [K13529; EC 3.2.2.21]
- BAB75_07260: 3-methyladenine DNA glycosylase [K01246; EC 3.2.2.20]
- BAB75_27215: hypothetical protein [K03649; EC 3.2.2.28]
- BAB75_21050: exodeoxyribonuclease III [K01142; EC 3.1.11.2]
- BAB75_24035: exodeoxyribonuclease III [K01142; EC 3.1.11.2]
- BAB75_14165: DNA polymerase I [K02335; EC 2.7.7.7]
- BAB75_17830: DNA ligase (NAD(+)) LigA [K01972; EC 6.5.1.2]
